A KEGG organism pathway
Organism: Gorilla gorilla gorilla (western lowland gorilla) (Eukaryotes > Animals > Mammals > Primates)
Derived from the reference map by orthology, which does not show that the pathway is active here.

Interactions and regulation (reference wiring, genes placed by orthology):
Key: -> activation, -| inhibition, => induced expression, =| repressed expression, --- binding, -+- dissociation, ..> indirect effect, -/- lost interaction, ... state change.
CASP3 -> XKR8 group (XKR8, XKR9, XKR7, XKR4, XKR6)
CASP3 -| ATP8A1 group (ATP8A1, ATP8A2, ATP11C, ATP11A, ATP11B)
XKR8 group --- BSG
XKR8 group ... Phosphatidylserine
Phosphatidylserine --- MFGE8; GAS6; PROS1/101147670 [PROS1]; ADGRB1; TIMD4/HAVCR1/HAVCR2; AGER; STAB1/STAB2
MFGE8 --- ITGAV
ITGAV --- ITGB3/ITGB5
ITGB3/ITGB5 --- PTK2
PTK2 phosphorylates BCAR1
BCAR1 --- CRKL/CRK
CRKL/CRK -> DOCK1 (binding/association)
DOCK1 -> RAC1
RAC1 -> ABCA1
GAS6 --- MERTK; AXL; TYRO3
MERTK -> MAPK1/MAPK3 (indirect effect)
MAPK1/MAPK3 => PTGS2; ATP2A2 group (ATP2A2, ATP2A1, ATP2A3, 115932652 [ATP2A]) (indirect effect)
PTGS2 -> Prostaglandin E2 (indirect effect)
Prostaglandin E2 -> PTGER2/PTGER4
PTGER2/PTGER4 -> CREB1 (indirect effect)
CREB1 => TGFB1
ATP2A2 group -| CAMK2D group (CAMK2D, CAMK2A, CAMK2B, CAMK2G) (indirect effect)
CAMK2D group phosphorylates MAPK12 group (MAPK12, MAPK11, MAPK13, MAPK14)
MAPK12 group phosphorylates MAPKAPK2
MAPKAPK2 ... ALOX5 (phosphorylation)
AXL --- ELMO1
ELMO1 --- DOCK1
TYRO3 --- ELMO1
PROS1/101147670 [PROS1] --- MERTK; TYRO3
ADGRB1 --- ELMO1
TIMD4/HAVCR1/HAVCR2 -> RAC1
AGER --- RAC1
STAB1/STAB2 --- GULP1
GULP1 -> RAC1
ATP8A1 group --- CDC50A group (CDC50A, CDC50B, 101137681 [TMEM30], 109024645 [TMEM30])
ATP8A1 group ... Phosphatidylserine
ATP --- P2RY2/P2RY6/P2RY12
UTP --- P2RY2/P2RY6/P2RY12
Sphingosine 1-phosphate --- S1PR1
S1PR1 -> NFATC2 group (NFATC2, NFATC1, NFATC3, NFATC4)
NFATC2 group => HIF1A/ARNT
HIF1A/ARNT => EPO
EPO --- EPOR
EPOR -> JAK2
JAK2 phosphorylates MAPK1/MAPK3
MAPK1/MAPK3 -> CEBPB
CEBPB => PPARG
PPARG --- RXRA
PPARG => MERTK; GAS6; MFGE8; CD36
CX3CL1 --- CX3CR1
CX3CR1 => MERTK (indirect effect)
THBS1 --- CD36
CD36 -> MAP2K1/MAP2K2 (indirect effect)
MAP2K1/MAP2K2 phosphorylates MAPK1/MAPK3
ANO6 group (ANO6, ANO3, ANO4, ANO5, ANO7, ANO9) ... Phosphatidylserine
CALR --- LRP1; C1QA/C1QB/C1QC
C1QA/C1QB/C1QC --- LRP1; SCARF1
LRP1 --- GULP1
SCARF1 --- GULP1
CD47 --- SIRPA group (SIRPA, SIRPG, SIRPB1, 101144977 [SIRPA_B1_G])
SIRPA group -> PTPN6; PTPN11; SIGLEC10; PECAM1
SIGLEC10 -> PTPN6; PTPN11
PECAM1 -> PTPN6
CD24 --- SIGLEC10
PECAM1 --- PECAM1
ADAM17/ADAM10/ADAM9 -| MERTK
MEGF10/MEGF11 --- C1QA/C1QB/C1QC; GULP1
RAB5A/RAB5B/RAB5C --- TGFBRAP1 group (TGFBRAP1, VPS8, VPS11, VPS16, VPS18, VPS33A)
S-Adenosyl-L-methionine -> DNMT3A
DNMT3A -| DUSP2 group (DUSP2, DUSP4, DUSP5, DUSP16, DUSP8, DUSP7, 134758532 [DUSP2S], 115933338 [DUSP2S]) (indirect effect)
DUSP2 group -| MAPK1/MAPK3
NAD+ -> SIRT1
SIRT1 -> PBX1
PBX1 => IL10
SLC66A1 ... L-Arginine
VPS11 group (VPS11, VPS16, VPS18, VPS33A, VPS39, VPS41) --- RAB7A/RAB7B
LIPA -> NR1H3/NR1H2; PPARD/PPARG
NR1H3/NR1H2 => ALOX15; ABCA1; TGFB1

Genes:
CASP3 (101126742): caspase-3 isoform X1 [K02187; EC 3.4.22.56]
CASP7 (101147760): caspase-7 isoform X1 [K04397; EC 3.4.22.60]
101136563: caspase-1 isoform X1 [K01370; EC 3.4.22.36]
PANX1 (101134633): pannexin-1 [K03443]
P2RY2 (101131285): P2Y purinoceptor 2 [K04269]
P2RY6 (129525608): P2Y purinoceptor 6 [K04272]
P2RY12 (101151637): P2Y purinoceptor 12 [K04298]
SPHK1 (101127850): sphingosine kinase 1 [K04718; EC 2.7.1.91]
SPHK2 (129528634): sphingosine kinase 2 isoform X1 [K04718; EC 2.7.1.91]
S1PR1 (101127904): sphingosine 1-phosphate receptor 1 [K04288]
PLA2G6 (101154603): 85/88 kDa calcium-independent phospholipase A2 isoform X1 [K16343; EC 3.1.1.4]
ABCA1 (101151472): phospholipid-transporting ATPase ABCA1 [K05641]
GPR132 (101130222): probable G-protein coupled receptor 132 isoform X1 [K08426]
ADAM17 (101152705): disintegrin and metalloproteinase domain-containing protein 17 [K06059; EC 3.4.24.86]
ADAM10 (101142970): disintegrin and metalloproteinase domain-containing protein 10 [K06704; EC 3.4.24.81]
CX3CL1 (101137562): fractalkine [K05508]
CX3CR1 (101125281): CX3C chemokine receptor 1 isoform X2 [K04192]
NFATC2 (101131247): nuclear factor of activated T-cells, cytoplasmic 2 isoform X1 [K17332]
NFATC1 (101147593): nuclear factor of activated T-cells, cytoplasmic 1 isoform X1 [K04446]
NFATC3 (101142854): nuclear factor of activated T-cells, cytoplasmic 3 isoform X1 [K17333]
NFATC4 (101128787): nuclear factor of activated T-cells, cytoplasmic 4 isoform X1 [K17334]
HIF1A (101136350): hypoxia-inducible factor 1-alpha isoform X1 [K08268]
ARNT (101144887): aryl hydrocarbon receptor nuclear translocator isoform X1 [K09097]
EPO (101141654): erythropoietin [K05437]
EPOR (101147948): erythropoietin receptor [K05079]
JAK2 (101149427): tyrosine-protein kinase JAK2 isoform X1 [K04447; EC 2.7.10.2]
MAPK1 (101140164): mitogen-activated protein kinase 1 [K04371; EC 2.7.11.24]
MAPK3 (101135988): LOW QUALITY PROTEIN: mitogen-activated protein kinase 3 [K04371; EC 2.7.11.24]
CEBPB (101125586): CCAAT/enhancer-binding protein beta [K10048]
PPARG (101134077): peroxisome proliferator-activated receptor gamma isoform X1 [K08530]
RXRA (101128749): retinoic acid receptor RXR-alpha isoform X2 [K08524]
MFGE8 (101136709): lactadherin [K17253]
GAS6 (101144298): growth arrest-specific protein 6 isoform X2 [K05464]
MERTK (101126479): tyrosine-protein kinase Mer isoform X1 [K05117; EC 2.7.10.1]
CD36 (101124855): platelet glycoprotein 4 [K06259]
THBS1 (101135507): thrombospondin-1 [K16857]
MAP2K1 (101132391): dual specificity mitogen-activated protein kinase kinase 1 isoform X1 [K04368; EC 2.7.12.2]
MAP2K2 (101126885): dual specificity mitogen-activated protein kinase kinase 2 [K04369; EC 2.7.12.2]
PTGS2 (101146681): prostaglandin G/H synthase 2 [K11987; EC 1.14.99.1]
PTGER2 (101150673): prostaglandin E2 receptor EP2 subtype [K04259]
PTGER4 (101152623): prostaglandin E2 receptor EP4 subtype isoform X1 [K04261]
DNMT3A (101149451): DNA (cytosine-5)-methyltransferase 3A isoform X2 [K17398; EC 2.1.1.37]
CREB1 (101144410): cyclic AMP-responsive element-binding protein 1 isoform X4 [K05870]
TGFB1 (101124474): transforming growth factor beta-1 proprotein isoform X2 [K13375]
ATP2A2 (101140334): sarcoplasmic/endoplasmic reticulum calcium ATPase 2 isoform X2 [K05853; EC 7.2.2.10]
115932652: LOW QUALITY PROTEIN: sarcoplasmic/endoplasmic reticulum calcium ATPase 3-like [K05853; EC 7.2.2.10]
ATP2A1 (101141624): sarcoplasmic/endoplasmic reticulum calcium ATPase 1 [K05853; EC 7.2.2.10]
ATP2A3 (101124707): sarcoplasmic/endoplasmic reticulum calcium ATPase 3 isoform X1 [K05853; EC 7.2.2.10]
CAMK2D (101134676): calcium/calmodulin-dependent protein kinase type II subunit delta isoform X29 [K04515; EC 2.7.11.17]
CAMK2A (101153594): calcium/calmodulin-dependent protein kinase type II subunit alpha isoform X1 [K04515; EC 2.7.11.17]
CAMK2B (101148194): calcium/calmodulin-dependent protein kinase type II subunit beta isoform X1 [K04515; EC 2.7.11.17]
CAMK2G (101136547): calcium/calmodulin-dependent protein kinase type II subunit gamma isoform X1 [K04515; EC 2.7.11.17]
MAPK12 (101134492): mitogen-activated protein kinase 12 isoform X1 [K04441; EC 2.7.11.24]
MAPK11 (101134843): mitogen-activated protein kinase 11 [K04441; EC 2.7.11.24]
MAPK13 (101148438): mitogen-activated protein kinase 13 isoform X3 [K04441; EC 2.7.11.24]
MAPK14 (101152640): mitogen-activated protein kinase 14 isoform X1 [K04441; EC 2.7.11.24]
MAPKAPK2 (101151250): MAP kinase-activated protein kinase 2 [K04443; EC 2.7.11.1]
ALOX5 (101135686): arachidonate 5-lipoxygenase [K00461; EC 1.13.11.34]
ALOX15 (101130490): arachidonate 15-lipoxygenase [K00460; EC 1.13.11.33]
DUSP2 (101150765): dual specificity protein phosphatase 2 isoform X2 [K04459; EC 3.1.3.16, 3.1.3.48]
DUSP4 (101147735): dual specificity protein phosphatase 4 [K04459; EC 3.1.3.16, 3.1.3.48]
DUSP5 (101133211): LOW QUALITY PROTEIN: dual specificity protein phosphatase 5 [K04459; EC 3.1.3.16, 3.1.3.48]
DUSP16 (101146122): dual specificity protein phosphatase 16 [K04459; EC 3.1.3.16, 3.1.3.48]
DUSP8 (101124273): dual specificity protein phosphatase 8 [K04459; EC 3.1.3.16, 3.1.3.48]
DUSP7 (101137316): dual specificity protein phosphatase 7 [K04459; EC 3.1.3.16, 3.1.3.48]
134758532: dual specificity protein phosphatase 7-like [K04459; EC 3.1.3.16, 3.1.3.48]
115933338: dual specificity protein phosphatase 7-like [K04459; EC 3.1.3.16, 3.1.3.48]
ANO6 (101148130): anoctamin-6 isoform X1 [K19500]
ANO3 (101130924): anoctamin-3 isoform X4 [K19498]
ANO4 (101144912): anoctamin-4 isoform X1 [K19499]
ANO5 (101124774): anoctamin-5 isoform X1 [K19480]
ANO7 (101126127): anoctamin-7 isoform X1 [K19501]
ANO9 (101135692): anoctamin-9 isoform X1 [K19503]
BSG (129528795): basigin isoform X1 [K06535]
XKR8 (101146778): XK-related protein 8 [K26813]
XKR9 (101149060): XK-related protein 9 isoform X3 [K26814]
XKR7 (101148193): XK-related protein 7 [K26811]
XKR4 (101154607): XK-related protein 4 [K26811]
XKR6 (115930097): XK-related protein 6 [K26811]
ATP8A1 (101126969): phospholipid-transporting ATPase IA isoform X1 [K14802; EC 7.6.2.1]
ATP8A2 (101127464): phospholipid-transporting ATPase IB isoform X1 [K14802; EC 7.6.2.1]
ATP11C (101130545): phospholipid-transporting ATPase IG isoform X5 [K26934; EC 7.6.2.1]
ATP11A (101135145): phospholipid-transporting ATPase IH isoform X1 [K26934; EC 7.6.2.1]
ATP11B (101139526): phospholipid-transporting ATPase IF isoform X1 [K26934; EC 7.6.2.1]
CDC50A (101150105): cell cycle control protein 50A [K26935]
CDC50B (101133009): cell cycle control protein 50B [K26935]
101137681: LOW QUALITY PROTEIN: cell cycle control protein 50C [K26935]
109024645: LOW QUALITY PROTEIN: cell cycle control protein 50B [K26935]
PROS1 (101149936): vitamin K-dependent protein S [K03908]
101147670: LOW QUALITY PROTEIN: vitamin K-dependent protein S-like [K03908]
ITGAV (101148851): integrin alpha-V [K06487]
ITGB3 (101149719): integrin beta-3 [K06493]
ITGB5 (101127698): integrin beta-5 [K06588]
AXL (101128109): tyrosine-protein kinase receptor UFO isoform X1 [K05115; EC 2.7.10.1]
TYRO3 (129527103): tyrosine-protein kinase receptor TYRO3 [K05116; EC 2.7.10.1]
ADGRB1 (101140934): adhesion G protein-coupled receptor B1 isoform X1 [K04596]
TIMD4 (101128100): T-cell immunoglobulin and mucin domain-containing protein 4 [K26936]
HAVCR1 (101127501): hepatitis A virus cellular receptor 1 isoform X1 [K20413]
HAVCR2 (101128469): hepatitis A virus cellular receptor 2 [K20414]
AGER (101150956): advanced glycosylation end product-specific receptor isoform X2 [K19722]
STAB1 (101127095): stabilin-1 isoform X2 [K19020]
STAB2 (101130203): stabilin-2 [K19013]
PTK2 (101128620): focal adhesion kinase 1 isoform X1 [K05725; EC 2.7.10.2]
BCAR1 (101132653): breast cancer anti-estrogen resistance protein 1 isoform X2 [K05726]
CRKL (101127403): crk-like protein [K04438]
CRK (101154185): adapter molecule crk isoform X1 [K04438]
ELMO1 (101136141): engulfment and cell motility protein 1 isoform X2 [K12366]
DOCK1 (101127665): dedicator of cytokinesis protein 1 isoform X1 [K13708]
RAC1 (101135430): ras-related C3 botulinum toxin substrate 1 [K04392]
ADAM9 (101153981): disintegrin and metalloproteinase domain-containing protein 9 [K06834; EC 3.4.24.-]
CALR (101149397): calreticulin [K08057]
C1QA (129533651): complement C1q subcomponent subunit A [K03986]
C1QB (101124764): complement C1q subcomponent subunit B [K03987]
C1QC (101141927): complement C1q subcomponent subunit C isoform X1 [K03988]
LRP1 (129526061): prolow-density lipoprotein receptor-related protein 1 [K04550]
MEGF10 (101153350): multiple epidermal growth factor-like domains protein 10 isoform X1 [K24068]
MEGF11 (101130103): multiple epidermal growth factor-like domains protein 11 isoform X1 [K24068]
SCARF1 (101132405): scavenger receptor class F member 1 isoform X1 [K24318]
GULP1 (101152471): PTB domain-containing engulfment adapter protein 1 isoform X4 [K23285]
RAB17 (101130579): ras-related protein Rab-17 isoform X1 [K07909]
RAB5A (101144180): ras-related protein Rab-5A [K07887]
RAB5B (101136077): ras-related protein Rab-5B [K07888]
RAB5C (101126272): ras-related protein Rab-5C [K07889]
TGFBRAP1 (101147290): transforming growth factor-beta receptor-associated protein 1 isoform X2 [K20177]
VPS8 (101126500): vacuolar protein sorting-associated protein 8 homolog [K20178]
VPS11 (101134413): vacuolar protein sorting-associated protein 11 homolog isoform X1 [K20179]
VPS16 (101145691): vacuolar protein sorting-associated protein 16 homolog [K20180]
VPS18 (101154056): vacuolar protein sorting-associated protein 18 homolog [K20181]
VPS33A (101129749): vacuolar protein sorting-associated protein 33A isoform X1 [K20182]
RAB14 (101127537): ras-related protein Rab-14 [K07881]
VPS39 (101138184): vam6/Vps39-like protein isoform X2 [K20183]
VPS41 (101144476): vacuolar protein sorting-associated protein 41 homolog isoform X1 [K20184]
RAB7A (101124687): ras-related protein Rab-7a [K07897; EC 3.6.5.2]
RAB7B (101139328): ras-related protein Rab-7b [K07898]
SLC66A1 (101141555): lysosomal amino acid transporter 1 homolog isoform X1 [K23678]
ARG2 (101133624): arginase-2, mitochondrial [K01476; EC 3.5.3.1]
ARG1 (101146743): arginase-1 [K01476; EC 3.5.3.1]
ODC1 (101128406): ornithine decarboxylase [K01581; EC 4.1.1.17]
CH25H (101125247): cholesterol 25-hydroxylase [K10223; EC 1.14.99.38]
NR1H3 (101126697): oxysterols receptor LXR-alpha isoform X1 [K08536]
NR1H2 (101132204): oxysterols receptor LXR-beta isoform X1 [K08535]
CPT1A (101128037): carnitine O-palmitoyltransferase 1, liver isoform isoform X1 [K08765; EC 2.3.1.21]
CPT1B (101141306): carnitine O-palmitoyltransferase 1, muscle isoform [K19523; EC 2.3.1.21]
CPT1C (101147238): carnitine O-palmitoyltransferase 1, brain isoform isoform X1 [K19524; EC 2.3.1.21]
UQCRFS1 (101131106): cytochrome b-c1 complex subunit Rieske [K00411; EC 7.1.1.8]
SIRT1 (101147879): NAD-dependent protein deacetylase sirtuin-1 isoform X1 [K11411; EC 2.3.1.286]
PBX1 (101150155): pre-B-cell leukemia transcription factor 1 isoform X2 [K09355]
IL10 (101130439): interleukin-10 [K05443]
LIPA (101125617): lysosomal acid lipase/cholesteryl ester hydrolase [K01052; EC 3.1.1.13]
PPARD (101141752): peroxisome proliferator-activated receptor delta isoform X1 [K04504]
SLC2A1 (101145851): solute carrier family 2, facilitated glucose transporter member 1 [K07299]
SLC16A1 (101135111): monocarboxylate transporter 1 [K08179]
SGK1 (101132422): serine/threonine-protein kinase Sgk1 isoform X3 [K13302; EC 2.7.11.1]
CD47 (101131909): leukocyte surface antigen CD47 isoform X2 [K06266]
CD24 (109025466): signal transducer CD24 isoform X1 [K06469]
PECAM1 (101141492): platelet endothelial cell adhesion molecule isoform X1 [K06471]
SIGLEC10 (134757701): sialic acid-binding Ig-like lectin 10 isoform X1 [K06749]
SIRPA (101135429): tyrosine-protein phosphatase non-receptor type substrate 1 isoform X3 [K06551]
SIRPG (101129558): signal-regulatory protein gamma [K06551]
SIRPB1 (101130144): signal-regulatory protein beta-1 [K06551]
SIRPB1 (129523460): signal-regulatory protein beta-1 [K06551]
101144977: LOW QUALITY PROTEIN: tyrosine-protein phosphatase non-receptor type substrate 1-like [K06551]
PTPN6 (101137792): tyrosine-protein phosphatase non-receptor type 6 isoform X2 [K05697; EC 3.1.3.48]
PTPN11 (101133729): tyrosine-protein phosphatase non-receptor type 11 isoform X1 [K07293; EC 3.1.3.48]

Compounds on the reference map, across all species:
ATP; NAD+; S-Adenosyl-L-methionine; D-Glucose; L-Arginine; L-Methionine; UTP; L-Ornithine; Putrescine; Fatty acid; (S)-Lactate; Cholesterol; Prostaglandin E2; Cholesterol ester; Phosphatidylserine; 1-Acyl-sn-glycero-3-phosphocholine; Sphingosine 1-phosphate; Lipoxin A4; 25-Hydroxycholesterol; Cholest-5-ene-3beta,26-diol; Resolvin D1

The pathway described above: Efferocytosis - Gorilla gorilla gorilla (western lowland gorilla)
KEGG pathway ggo04148
Class: Cellular Processes > Transport and catabolism

Related pathways:
Glycolysis / Gluconeogenesis; Autophagy - animal; Phagosome
